Organism: Durio zibethinus
Source: MapMan bin assignment (PLAZA 5.0)

Genes assigned to this bin (3):
- Duzib235G0902
- Duzib150G1317
- Duzib168G1154

MapMan bin: Solute transport > carrier-mediated transport > APC superfamily > SulP family > molybdate transporter (MOT)
Identifier: 24.2.3.1.2
Parent bin: Solute transport > carrier-mediated transport > APC superfamily > SulP family
